Organism: Moheibacter lacus. Proteins placed by automatic annotation (unreviewed entries).

Sub-pathway: (S)-tetrahydrodipicolinate from L-aspartate
Step 1 of 4: aspartate kinase (EC 2.7.2.4). Genes: HU137_04920 (A0A838ZMR1)
  L-aspartate + ATP = 4-phospho-L-aspartate + ADP [RHEA:23776]
Step 2 of 4: aspartate-semialdehyde dehydrogenase (EC 1.2.1.11). Genes: asd (HU137_04525, A0A838ZRD4)
  L-aspartate 4-semialdehyde + phosphate + NADP(+) = 4-phospho-L-aspartate + NADPH + H(+) [RHEA:24284]
Step 3 of 4: 4-hydroxy-tetrahydrodipicolinate synthase (EC 4.3.3.7). Genes: dapA (HU137_10025, A0A838ZSZ6)
  L-aspartate 4-semialdehyde + pyruvate = (2S,4S)-4-hydroxy-2,3,4,5-tetrahydrodipicolinate + H2O + H(+) [RHEA:34171]
Step 4 of 4: 4-hydroxy-tetrahydrodipicolinate reductase (EC 1.17.1.8). Genes: dapB (HU137_10790, A0A838ZTE7)
  (S)-2,3,4,5-tetrahydrodipicolinate + NADP(+) + H2O = (2S,4S)-4-hydroxy-2,3,4,5-tetrahydrodipicolinate + NADPH + H(+) [RHEA:35331]
  (S)-2,3,4,5-tetrahydrodipicolinate + NAD(+) + H2O = (2S,4S)-4-hydroxy-2,3,4,5-tetrahydrodipicolinate + NADH + H(+) [RHEA:35323]

Sub-pathway: DL-2,6-diaminopimelate from LL-2,6-diaminopimelate
Step 1 of 1: diaminopimelate epimerase (EC 5.1.1.7). Genes: dapF (HU137_07170, A0A838ZSD9)
  (2S,6S)-2,6-diaminopimelate = meso-2,6-diaminopimelate [RHEA:15393]

Sub-pathway: L-lysine from DL-2,6-diaminopimelate
Step 1 of 1: diaminopimelate decarboxylase (EC 4.1.1.20). Genes: lysA (HU137_11115, A0A838ZTR5)
  meso-2,6-diaminopimelate + H(+) = L-lysine + CO2 [RHEA:15101]

Pathway: L-lysine biosynthesis via DAP pathway (amino-acid biosynthesis) in Moheibacter lacus.
